A KEGG organism pathway
Organism: Duffyella gerundensis (Prokaryotes > Bacteria > Enterobacteria > Duffyella)
Derived from the reference map by orthology, which does not show that the pathway is active here.

Reaction sequence 1:
1) 5-Phospho-alpha-D-ribose 1-diphosphate <=> 1-(5-Phospho-D-ribosyl)-ATP. 1-(5-Phospho-D-ribosyl)-ATP + Diphosphate <=> ATP + 5-Phospho-alpha-D-ribose 1-diphosphate (R01071, EC 2.4.2.17). Catalysed by ATP phosphoribosyltransferase: hisG (EM595_2354).
2) 1-(5-Phospho-D-ribosyl)-ATP => Phosphoribosyl-AMP. 1-(5-Phospho-D-ribosyl)-ATP + H2O <=> Phosphoribosyl-AMP + Diphosphate (R04035, EC 3.6.1.31). Catalysed by phosphoribosyl-AMP cyclohydrolase / phosphoribosyl-ATP pyrophosphohydrolase: hisI (EM595_2361).
3) Phosphoribosyl-AMP => 5-(5-Phospho-D-ribosylaminoformimino)-1-(5-phosphoribosyl)-imidazole-4-carboxamide. Phosphoribosyl-AMP + H2O <=> 5-(5-Phospho-D-ribosylaminoformimino)-1-(5-phosphoribosyl)-imidazole-4-carboxamide (R04037, EC 3.5.4.19). Catalysed by phosphoribosyl-AMP cyclohydrolase / phosphoribosyl-ATP pyrophosphohydrolase: hisI.
4) 5-(5-Phospho-D-ribosylaminoformimino)-1-(5-phosphoribosyl)-imidazole-4-carboxamide <=> N-(5'-Phospho-D-1'-ribulosylformimino)-5-amino-1-(5''-phospho-D-ribosyl)-4-imidazolecarboxamide (R04640, EC 5.3.1.16). Catalysed by phosphoribosylformimino-5-aminoimidazole carboxamide ribotide isomerase: hisA (EM595_2359).
5) N-(5'-Phospho-D-1'-ribulosylformimino)-5-amino-1-(5''-phospho-D-ribosyl)-4-imidazolecarboxamide => D-erythro-1-(Imidazol-4-yl)glycerol 3-phosphate. N-(5'-Phospho-D-1'-ribulosylformimino)-5-amino-1-(5''-phospho-D-ribosyl)-4-imidazolecarboxamide + L-Glutamine <=> D-erythro-1-(Imidazol-4-yl)glycerol 3-phosphate + 1-(5'-Phosphoribosyl)-5-amino-4-imidazolecarboxamide + L-Glutamate (R04558, EC 4.3.2.10). Catalysed by imidazole glycerol-phosphate synthase subunit HisF: hisF (EM595_2360); imidazole glycerol-phosphate synthase subunit HisH: hisH (EM595_2358).
6) D-erythro-1-(Imidazol-4-yl)glycerol 3-phosphate => 3-(Imidazol-4-yl)-2-oxopropyl phosphate. D-erythro-1-(Imidazol-4-yl)glycerol 3-phosphate <=> 3-(Imidazol-4-yl)-2-oxopropyl phosphate + H2O (R03457, EC 4.2.1.19). Catalysed by imidazoleglycerol-phosphate dehydratase / histidinol-phosphatase: hisB (EM595_2357).
7) 3-(Imidazol-4-yl)-2-oxopropyl phosphate <=> L-Histidinol phosphate. L-Histidinol phosphate + 2-Oxoglutarate <=> 3-(Imidazol-4-yl)-2-oxopropyl phosphate + L-Glutamate (R03243, EC 2.6.1.9). Catalysed by histidinol-phosphate aminotransferase: hisC (EM595_2356).
8) L-Histidinol phosphate => L-Histidinol. L-Histidinol phosphate + H2O <=> L-Histidinol + Orthophosphate (R03013, EC 3.1.3.15). Catalysed by imidazoleglycerol-phosphate dehydratase / histidinol-phosphatase: hisB; histidinol-phosphatase: EM595_1238.
9) L-Histidinol => L-Histidinal. L-Histidinol + NAD+ <=> L-Histidinal + NADH + H+ (R03012, EC 1.1.1.23). Catalysed by histidinol dehydrogenase: hisD (EM595_2355).
10) L-Histidinal => L-Histidine. L-Histidinal + H2O + NAD+ <=> L-Histidine + NADH + H+ (R01163, EC 1.1.1.23). Catalysed by histidinol dehydrogenase: hisD.

Further reactions:
- L-Glutamate + L-Cysteine => gamma-L-Glutamyl-L-cysteine. ATP + L-Glutamate + L-Cysteine <=> ADP + Orthophosphate + gamma-L-Glutamyl-L-cysteine (R00894, EC 6.3.2.2). Catalysed by glutamate---cysteine ligase: gshA (EM595_2784).

This pathway is Histidine metabolism - Duffyella gerundensis.
KEGG pathway ege00340
Class: Metabolism > Amino acid metabolism

Modules complete in this genome:
- Histidine biosynthesis, PRPP => histidine (M00026)
